Thiamine diphosphate biosynthesis in Rahnella contaminans

Class: Cofactor biosynthesis. Proteins placed by automatic annotation (unreviewed entries).

Sub-pathway: 4-methyl-5-(2-phosphoethyl)-thiazole from 5-(2-hydroxyethyl)-4-methylthiazole
Step 1 of 1: hydroxyethylthiazole kinase (EC 2.7.1.50). Genes: thiM (GW579_08250, A0A6M2B2X1)
  5-(2-hydroxyethyl)-4-methylthiazole + ATP = 4-methyl-5-(2-phosphooxyethyl)-thiazole + ADP + H(+) [RHEA:24212]

Sub-pathway: thiamine phosphate from 4-amino-2-methyl-5-diphosphomethylpyrimidine and 4-methyl-5-(2-phosphoethyl)-thiazole
Step 1 of 1: thiamine phosphate synthase (EC 2.5.1.3). Genes: thiE (GW579_23560, A0A6M2BA95)
  4-methyl-5-(2-phosphooxyethyl)-thiazole + 4-amino-2-methyl-5-(diphosphooxymethyl)pyrimidine + H(+) = thiamine phosphate + diphosphate [RHEA:22328]
  2-(2-carboxy-4-methylthiazol-5-yl)ethyl phosphate + 4-amino-2-methyl-5-(diphosphooxymethyl)pyrimidine + 2 H(+) = thiamine phosphate + CO2 + diphosphate [RHEA:47848]
  2-[(2R,5Z)-2-carboxy-4-methylthiazol-5(2H)-ylidene]ethyl phosphate + 4-amino-2-methyl-5-(diphosphooxymethyl)pyrimidine + 2 H(+) = thiamine phosphate + CO2 + diphosphate [RHEA:47844]

Sub-pathway: thiamine phosphate from thiamine
Step 1 of 1: thiamine kinase (EC 2.7.1.89). Genes: thiK (GW579_14415, A0A6M2B5W0)
  thiamine + ATP = thiamine phosphate + ADP + H(+) [RHEA:12012]

Sub-pathway: thiamine diphosphate from thiamine phosphate
Step 1 of 1: thiamine-phosphate kinase (EC 2.7.4.16). Genes: thiL (GW579_12160, A0A6M2B6G2)
  thiamine phosphate + ATP = thiamine diphosphate + ADP [RHEA:15913]

Not placed at a step:
Member: tRNA uracil 4-sulfurtransferase (EC 2.8.1.4). Genes: thiI (GW579_12190, A0A6M2B571)
  [ThiI sulfur-carrier protein]-S-sulfanyl-L-cysteine + a uridine in tRNA + 2 reduced [2Fe-2S]-[ferredoxin] + ATP + H(+) = [ThiI sulfur-carrier protein]-L-cysteine + a 4-thiouridine in tRNA + 2 oxidized [2Fe-2S]-[ferredoxin] + AMP + diphosphate [RHEA:24176]
  [ThiS sulfur-carrier protein]-C-terminal Gly-Gly-AMP + S-sulfanyl-L-cysteinyl-[cysteine desulfurase] + AH2 = [ThiS sulfur-carrier protein]-C-terminal-Gly-aminoethanethioate + L-cysteinyl-[cysteine desulfurase] + A + AMP + 2 H(+) [RHEA:43340]
Member: phosphomethylpyrimidine synthase (EC 4.1.99.17). Genes: thiC (GW579_23555, A0A6M2BD83)
  5-amino-1-(5-phospho-beta-D-ribosyl)imidazole + S-adenosyl-L-methionine = 4-amino-2-methyl-5-(phosphooxymethyl)pyrimidine + CO + 5'-deoxyadenosine + formate + L-methionine + 3 H(+) [RHEA:24840]
Member: thiazole synthase (EC 2.8.1.10). Genes: thiG (GW579_23575, A0A6M2BBZ1)
  [ThiS sulfur-carrier protein]-C-terminal-Gly-aminoethanethioate + 2-iminoacetate + 1-deoxy-D-xylulose 5-phosphate = [ThiS sulfur-carrier protein]-C-terminal Gly-Gly + 2-[(2R,5Z)-2-carboxy-4-methylthiazol-5(2H)-ylidene]ethyl phosphate + 2 H2O + H(+) [RHEA:26297]
Other members. Genes: thiD (GW579_08245, A0A6M2B3P5)
